Pathway: Histidine metabolism - Mariluticola halotolerans
KEGG pathway mhar00340
Organism: Mariluticola halotolerans (Prokaryotes > Bacteria > Alphaproteobacteria > Mariluticola)
Genes are placed on KEGG's reference pathway by orthology. The organism may not use every step.
Class: Metabolism > Amino acid metabolism

Histidine biosynthesis, PRPP => histidine (module M00026, partly present)
Step 1: 5-Phospho-alpha-D-ribose 1-diphosphate <=> 1-(5-Phospho-D-ribosyl)-ATP. 1-(5-Phospho-D-ribosyl)-ATP + Diphosphate <=> ATP + 5-Phospho-alpha-D-ribose 1-diphosphate (R01071, EC 2.4.2.17). Catalysed by ATP phosphoribosyltransferase: hisG (L1P08_07860); ATP phosphoribosyltransferase regulatory subunit: L1P08_07865.
Step 2: 1-(5-Phospho-D-ribosyl)-ATP => Phosphoribosyl-AMP. 1-(5-Phospho-D-ribosyl)-ATP + H2O <=> Phosphoribosyl-AMP + Diphosphate (R04035, EC 3.6.1.31). Catalysed by phosphoribosyl-ATP pyrophosphohydrolase: L1P08_10800.
Step 3: Phosphoribosyl-AMP => 5-(5-Phospho-D-ribosylaminoformimino)-1-(5-phosphoribosyl)-imidazole-4-carboxamide. Phosphoribosyl-AMP + H2O <=> 5-(5-Phospho-D-ribosylaminoformimino)-1-(5-phosphoribosyl)-imidazole-4-carboxamide (R04037, EC 3.5.4.19). Catalysed by phosphoribosyl-AMP cyclohydrolase: hisI (L1P08_04950).
Step 4: 5-(5-Phospho-D-ribosylaminoformimino)-1-(5-phosphoribosyl)-imidazole-4-carboxamide <=> N-(5'-Phospho-D-1'-ribulosylformimino)-5-amino-1-(5''-phospho-D-ribosyl)-4-imidazolecarboxamide (R04640, EC 5.3.1.16). Catalysed by phosphoribosylformimino-5-aminoimidazole carboxamide ribotide isomerase: hisA (L1P08_10790).
Step 5: N-(5'-Phospho-D-1'-ribulosylformimino)-5-amino-1-(5''-phospho-D-ribosyl)-4-imidazolecarboxamide => D-erythro-1-(Imidazol-4-yl)glycerol 3-phosphate. N-(5'-Phospho-D-1'-ribulosylformimino)-5-amino-1-(5''-phospho-D-ribosyl)-4-imidazolecarboxamide + L-Glutamine <=> D-erythro-1-(Imidazol-4-yl)glycerol 3-phosphate + 1-(5'-Phosphoribosyl)-5-amino-4-imidazolecarboxamide + L-Glutamate (R04558, EC 4.3.2.10). Catalysed by imidazole glycerol-phosphate synthase subunit HisF: hisF (L1P08_10795); imidazole glycerol-phosphate synthase subunit HisH: hisH (L1P08_10785).
Step 6: D-erythro-1-(Imidazol-4-yl)glycerol 3-phosphate => 3-(Imidazol-4-yl)-2-oxopropyl phosphate. D-erythro-1-(Imidazol-4-yl)glycerol 3-phosphate <=> 3-(Imidazol-4-yl)-2-oxopropyl phosphate + H2O (R03457, EC 4.2.1.19). Catalysed by imidazoleglycerol-phosphate dehydratase: hisB (L1P08_10775).
Step 7: 3-(Imidazol-4-yl)-2-oxopropyl phosphate <=> L-Histidinol phosphate. L-Histidinol phosphate + 2-Oxoglutarate <=> 3-(Imidazol-4-yl)-2-oxopropyl phosphate + L-Glutamate (R03243, EC 2.6.1.9). Catalysed by histidinol-phosphate aminotransferase: hisC (L1P08_12390).
Step 8: L-Histidinol phosphate => L-Histidinol. Reaction R03013. No gene is listed for this step.
Step 9: L-Histidinol => L-Histidinal. L-Histidinol + NAD+ <=> L-Histidinal + NADH + H+ (R03012, EC 1.1.1.23). Catalysed by histidinol dehydrogenase: hisD (L1P08_08195).
Step 10: L-Histidinal => L-Histidine. L-Histidinal + H2O + NAD+ <=> L-Histidine + NADH + H+ (R01163, EC 1.1.1.23). Catalysed by histidinol dehydrogenase: hisD.

Further reactions
- Imidazole-4-acetaldehyde => Imidazole-4-acetate. Imidazole-4-acetaldehyde + NAD+ + H2O <=> Imidazole-4-acetate + NADH + H+ (R04065, EC 1.2.1.3). Catalysed by aldehyde dehydrogenase (NAD+): L1P08_02220, L1P08_03625, L1P08_09150, L1P08_10070.
